Peptidyl-diphthamide biosynthesis in Haemonchus placei

Class: Protein modification. Proteins placed by automatic annotation (unreviewed entries).

Member: diphthine--ammonia ligase (EC 6.3.1.14). Genes: HPLM_LOCUS20995 (A0A0N4X9G1)
  diphthine-[translation elongation factor 2] + NH4(+) + ATP = diphthamide-[translation elongation factor 2] + AMP + diphosphate + H(+) [RHEA:19753]
Member: 2-(3-amino-3-carboxypropyl)histidine synthase (EC 2.5.1.108). Genes: HPLM_LOCUS3467 (A0A0N4W1G0)
  L-histidyl-[translation elongation factor 2] + S-adenosyl-L-methionine = 2-[(3S)-amino-3-carboxypropyl]-L-histidyl-[translation elongation factor 2] + S-methyl-5'-thioadenosine + H(+) [RHEA:36783]
Member: diphthine methyl ester synthase (EC 2.1.1.314). Genes: HPLM_LOCUS12885 (A0A0N4WNM2)
  2-[(3S)-amino-3-carboxypropyl]-L-histidyl-[translation elongation factor 2] + 4 S-adenosyl-L-methionine = diphthine methyl ester-[translation elongation factor 2] + 4 S-adenosyl-L-homocysteine + 3 H(+) [RHEA:42652]
